Protein homeostasis > protein quality control > plastidial Hsp70 chaperone system > co-chaperone (Hsp40)
Acer truncatum, MapMan bin assignment (PLAZA 5.0)

Identifier: 19.1.4.2
Parent bin: Protein homeostasis > protein quality control > plastidial Hsp70 chaperone system

Genes assigned to this bin (3):
- Atru.chr1.2905
- Atru.chr1.3483
- Atru.chr9.1639
